Organism: Marinobacter adhaerens HP15. Proteins placed by automatic annotation (unreviewed entries).

Sub-pathway: N(2)-acetyl-L-ornithine from L-glutamate
Step 1 of 4: amino-acid N-acetyltransferase (EC 2.3.1.1). Genes: argA (HP15_3314, E4PRI1)
  L-glutamate + acetyl-CoA = N-acetyl-L-glutamate + CoA + H(+) [RHEA:24292]
Step 1 of 4: amino-acid N-acetyltransferase (EC 2.3.1.1); glutamate N-acetyltransferase (EC 2.3.1.35). Genes: argJ (HP15_576, E4PP28)
  L-glutamate + acetyl-CoA = N-acetyl-L-glutamate + CoA + H(+) [RHEA:24292]
  N(2)-acetyl-L-ornithine + L-glutamate = N-acetyl-L-glutamate + L-ornithine [RHEA:15349]
Step 2 of 4: acetylglutamate kinase (EC 2.7.2.8). Genes: argB (HP15_3317, E4PRI4)
  N-acetyl-L-glutamate + ATP = N-acetyl-L-glutamyl 5-phosphate + ADP [RHEA:14629]
Step 3 of 4: N-acetyl-gamma-glutamyl-phosphate reductase (EC 1.2.1.38). Genes: argC (HP15_352, E4PLW0)
  N-acetyl-L-glutamate 5-semialdehyde + phosphate + NADP(+) = N-acetyl-L-glutamyl 5-phosphate + NADPH + H(+) [RHEA:21588]
Step 4 of 4: acetylornithine transaminase (EC 2.6.1.11). Genes: argD (HP15_3042, E4PNX6)
  N(2)-acetyl-L-ornithine + 2-oxoglutarate = N-acetyl-L-glutamate 5-semialdehyde + L-glutamate [RHEA:18049]

Sub-pathway: carbamoyl phosphate from bicarbonate
Step 1 of 1: carbamoyl-phosphate synthase (glutamine-hydrolyzing) (EC 6.3.5.5). Genes: carA (HP15_3078, E4PPH1)
  hydrogencarbonate + L-glutamine + 2 ATP + H2O = carbamoyl phosphate + L-glutamate + 2 ADP + phosphate + 2 H(+) [RHEA:18633]
  L-glutamine + H2O = L-glutamate + NH4(+) [RHEA:15889]
Step 1 of 1: carbamoyl-phosphate synthase (glutamine-hydrolyzing) (EC 6.3.5.5); carbamoyl-phosphate synthase (ammonia) (EC 6.3.4.16). Genes: carB (HP15_3077, E4PPH0)
  hydrogencarbonate + L-glutamine + 2 ATP + H2O = carbamoyl phosphate + L-glutamate + 2 ADP + phosphate + 2 H(+) [RHEA:18633]
  hydrogencarbonate + NH4(+) + 2 ATP = carbamoyl phosphate + 2 ADP + phosphate + 2 H(+) [RHEA:18029]

Sub-pathway: L-arginine from L-ornithine and carbamoyl phosphate
Step 2 of 3: argininosuccinate synthase (EC 6.3.4.5). Genes: argG (HP15_2367, E4PH28)
  L-citrulline + L-aspartate + ATP = 2-(N(omega)-L-arginino)succinate + AMP + diphosphate + H(+) [RHEA:10932]
Step 3 of 3: argininosuccinate lyase (EC 4.3.2.1). Genes: argH (HP15_243, E4PK76)
  2-(N(omega)-L-arginino)succinate = fumarate + L-arginine [RHEA:24020]

Pathway: L-arginine biosynthesis (amino-acid biosynthesis) in Marinobacter adhaerens HP15.
